Glycine biosynthesis in Actinomadura madurae

Class: Amino-acid biosynthesis. Proteins placed by automatic annotation (unreviewed entries).

Sub-pathway: glycine from L-serine
Step 1 of 1: glycine hydroxymethyltransferase (EC 2.1.2.1). Genes: glyA (SAMN04489713_11363, A0A1I5PAD3), glyA (SAMN04489713_11483, A0A1I5QCY3), glyA (SAMN04489713_120107, A0A1I5UWG9)
  (6R)-5,10-methylene-5,6,7,8-tetrahydrofolate + glycine + H2O = (6S)-5,6,7,8-tetrahydrofolate + L-serine [RHEA:15481]
